Organism: Agitococcus lubricus. Proteins placed by automatic annotation (unreviewed entries).

Sub-pathway: GDP-L-fucose from GDP-alpha-D-mannose
Step 2 of 2: GDP-L-fucose synthase (EC 1.1.1.271). Genes: fcl (C8N29_10592, A0A2T5J091)
  GDP-beta-L-fucose + NADP(+) = GDP-4-dehydro-alpha-D-rhamnose + NADPH + H(+) [RHEA:18885]

Pathway: GDP-L-fucose biosynthesis via de novo pathway (nucleotide-sugar biosynthesis) in Agitococcus lubricus.
